Organism: Pseudokineococcus marinus. Proteins placed by automatic annotation (unreviewed entries).

Sub-pathway: S-adenosyl-L-methionine from L-methionine
Step 1 of 1: methionine adenosyltransferase (EC 2.5.1.6). Genes: metK (HLB09_13225, A0A849BRM5)
  L-methionine + ATP + H2O = S-adenosyl-L-methionine + phosphate + diphosphate [RHEA:21080]

Pathway: S-adenosyl-L-methionine biosynthesis (amino-acid biosynthesis) in Pseudokineococcus marinus.
